MapMan bin: Protein homeostasis > ubiquitin-proteasome system > N-degron pathways > Arg/N-degron pathway > N-terminal modification > Nt-glutamine amidase *(NTAQ)
Species: Solanum tuberosum
Database: MapMan bin assignment (Mercator4 v7, UniTato)
Identifier: 19.2.1.2.1.4
Parent bin: Protein homeostasis > ubiquitin-proteasome system > N-degron pathways > Arg/N-degron pathway > N-terminal modification

Genes assigned to this bin (1):
- Soltu.DM.04G010820
